FMN biosynthesis in Flavobacterium aciduliphilum

Class: Cofactor biosynthesis. Proteins placed by automatic annotation (unreviewed entries).

Sub-pathway: FMN from riboflavin (ATP route)
Step 1 of 1: riboflavin kinase (EC 2.7.1.26); FAD synthase (EC 2.7.7.2). Genes: CLV55_105200 (A0A328YFE0)
  riboflavin + ATP = FMN + ADP + H(+) [RHEA:14357]
  FMN + ATP + H(+) = FAD + diphosphate [RHEA:17237]
